L-proline biosynthesis in Geobacter anodireducens

Class: Amino-acid biosynthesis. Proteins placed by automatic annotation (unreviewed entries).

Sub-pathway: L-glutamate 5-semialdehyde from L-glutamate
Step 1 of 2: glutamate 5-kinase (EC 2.7.2.11). Genes: proB (SE37_13230, A0A0C1U7A0)
  L-glutamate + ATP = L-glutamyl 5-phosphate + ADP [RHEA:14877]
Step 2 of 2: glutamate-5-semialdehyde dehydrogenase (EC 1.2.1.41). Genes: proA (SE37_13225, A0A0C1TRU7)
  L-glutamate 5-semialdehyde + phosphate + NADP(+) = L-glutamyl 5-phosphate + NADPH + H(+) [RHEA:19541]

Sub-pathway: L-proline from L-glutamate 5-semialdehyde
Step 1 of 1: pyrroline-5-carboxylate reductase (EC 1.5.1.2). Genes: proC (SE37_02680, A0A0C1QTP9)
  L-proline + NAD(+) = (S)-1-pyrroline-5-carboxylate + NADH + 2 H(+) [RHEA:14105]
  L-proline + NADP(+) = (S)-1-pyrroline-5-carboxylate + NADPH + 2 H(+) [RHEA:14109]
